# D-Amino acid metabolism - Ammonicoccus fulvus
KEGG pathway afuv00470
Organism: Ammonicoccus fulvus (Prokaryotes > Bacteria > Actinomycetota > Ammonicoccus)
Derived from the reference map by orthology, which does not show that the pathway is active here.
Class: Metabolism > Metabolism of other amino acids

[Reactions]
* 2,5-Dioxopentanoate => 2-Oxoglutarate. 2,5-Dioxopentanoate + NADP+ + H2O <=> 2-Oxoglutarate + NADPH + H+ (R00264, EC 1.2.1.26). Catalysed by 2,5-dioxopentanoate dehydrogenase: AADG42_07985.
* L-Alanine <=> D-Alanine (R00401, EC 5.1.1.1). Catalysed by alanine racemase: alr (AADG42_16340).
* D-Alanine => D-Alanyl-D-alanine. ATP + 2 D-Alanine <=> ADP + Orthophosphate + D-Alanyl-D-alanine (R01150, EC 6.3.2.4). Catalysed by D-alanine-D-alanine ligase: AADG42_11885.
* D-Glutamine => D-Glutamate. D-Glutamine + H2O <=> D-Glutamate + Ammonia (R01579, EC 3.5.1.2). Catalysed by glutaminase: glsA (AADG42_10665); phosphoribosylformylglycinamidine synthase subunit PurQ / glutaminase: AADG42_01510.
* D-Glutamate => UDP-N-acetylmuramoyl-L-alanyl-D-glutamate. ATP + UDP-N-acetylmuramoyl-L-alanine + D-Glutamate <=> ADP + Orthophosphate + UDP-N-acetylmuramoyl-L-alanyl-D-glutamate (R02783, EC 6.3.2.9). Catalysed by UDP-N-acetylmuramoylalanine--D-glutamate ligase: murD (AADG42_13650).
* L-Glutamate <=> D-Glutamate (R00260, EC 5.1.1.3). Catalysed by glutamate racemase: murI (AADG42_06370).
* LL-2,6-Diaminoheptanedioate <=> meso-2,6-Diaminoheptanedioate (R02735, EC 5.1.1.7). Catalysed by diaminopimelate epimerase: dapF (AADG42_11780).
* meso-2,6-Diaminoheptanedioate => L-Lysine. meso-2,6-Diaminoheptanedioate <=> L-Lysine + CO2 (R00451, EC 4.1.1.20). Catalysed by diaminopimelate decarboxylase: lysA (AADG42_08500).
